Organism: Brassica napus
Source: MapMan bin assignment (PLAZA 5.0)

Oxidase (14):
A05p01060, C02p15190, C02p05190, A02p01050, A10p13830, C04p01200, C04p01190, A05p01050, C09p48060, C09p65270, C09p48070, A02p09050, C02p05150, C02p05100

MapMan bin: Redox homeostasis > ascorbate-based redox regulation > ascorbate metabolism > L-gulose and D-gluconorate biosynthesis pathways
Identifier: 10.5.6.2
Parent bin: Redox homeostasis > ascorbate-based redox regulation > ascorbate metabolism
Child terms with annotated genes: Redox homeostasis > ascorbate-based redox regulation > ascorbate metabolism > L-gulose and D-gluconorate biosynthesis pathways > L-gulono-1,4-lactone oxidase (GULLO) (14)
